Organism: Zea mays NC350
Source: MaizeGDB_E2P2_NC350 E2P2 pathway table (computationally predicted pathway/genome database)

Reactions in order:
1. a 2,3,4-saturated fatty acyl CoA + H2O => a 2,3,4-saturated fatty acid + coenzyme A + H+ (EC 3.1.2.20; location: periplasm (sensu Gram-negative Bacteria), cytosol)
   enzyme: acyl-CoA hydrolase, encoded by Zm00036ab105980, Zm00036ab149610, Zm00036ab280150, Zm00036ab441860

Genes (4): Zm00036ab105980, Zm00036ab149610, Zm00036ab280150, Zm00036ab441860

This is the pathway acyl-CoA hydrolysis

Identifier: PWY-5148
Synonyms: acyl-CoA thioesterase pathway
Pathway class: Fatty Acid and Lipid Biosynthesis
Evidence in the reference record: experimental

Summary (from the reference record of this pathway):
Acyl-CoA thioesterase hydrolyzes fatty acyl-CoAs to free fatty acids. In eukaryotes, the enzyme activity has been detected in the cytosol, ER, mitochondrion and peroxisome. In prokaryotes, the enzymes activity is localized in the periplasm and cytosol. The physiological roles of acyl-CoA thioesterase remain unclear. Works in animal and yeast shed some preliminary clue about the involvement of the enzyme in fatty acid oxidation. ACH2 is the first cloned plant acyl-CoA thioesterase[PMID 14660652]. The gene is highly expressed in mature tissues rather than in germinating seedlings where fatty acid beta-oxidation predominantly occurs. It indicates the role of ACH2 is not linked to fatty acid oxidation.
